A KEGG organism pathway
Organism: Protaetiibacter larvae (Prokaryotes > Bacteria > Actinomycetota > Protaetiibacter)
The steps and any description are KEGG's general ones. This genome's genes are matched to them by orthology.

## Reaction sequence 1 (genes listed for only part of it)
1. GTP => Formamidopyrimidine nucleoside triphosphate. GTP + H2O <=> Formamidopyrimidine nucleoside triphosphate (R00428, EC 3.5.4.16). Catalysed by GTP cyclohydrolase IA: folE (FLP23_03600).
2. Formamidopyrimidine nucleoside triphosphate => 2,5-Diaminopyrimidine nucleoside triphosphate. Formamidopyrimidine nucleoside triphosphate + H2O <=> 2,5-Diaminopyrimidine nucleoside triphosphate + Formate (R05046, EC 3.5.4.16). Catalysed by GTP cyclohydrolase IA: folE.
3. 2,5-Diaminopyrimidine nucleoside triphosphate <=> 2,5-Diamino-6-(5'-triphosphoryl-3',4'-trihydroxy-2'-oxopentyl)-amino-4-oxopyrimidine (R05048, EC 3.5.4.16). Catalysed by GTP cyclohydrolase IA: folE.
4. 2,5-Diamino-6-(5'-triphosphoryl-3',4'-trihydroxy-2'-oxopentyl)-amino-4-oxopyrimidine => 7,8-Dihydroneopterin 3'-triphosphate. 7,8-Dihydroneopterin 3'-triphosphate + H2O <=> 2,5-Diamino-6-(5'-triphosphoryl-3',4'-trihydroxy-2'-oxopentyl)-amino-4-oxopyrimidine (R04639, EC 3.5.4.16). Catalysed by GTP cyclohydrolase IA: folE.
5. 7,8-Dihydroneopterin 3'-triphosphate => Dihydroneopterin phosphate. Reaction R04638. No gene is listed for this step.
6. Dihydroneopterin phosphate => 7,8-Dihydroneopterin. Reaction R04621. No gene is listed for this step.
7. 7,8-Dihydroneopterin => 6-(Hydroxymethyl)-7,8-dihydropterin. 7,8-Dihydroneopterin <=> Glycolaldehyde + 6-(Hydroxymethyl)-7,8-dihydropterin (R03504, EC 4.1.2.25). Catalysed by 7,8-dihydroneopterin aldolase/epimerase/oxygenase: folB (FLP23_03610).
8. 6-(Hydroxymethyl)-7,8-dihydropterin => 6-Hydroxymethyl-7,8-dihydropterin diphosphate. ATP + 6-(Hydroxymethyl)-7,8-dihydropterin <=> AMP + 6-Hydroxymethyl-7,8-dihydropterin diphosphate (R03503, EC 2.7.6.3). Catalysed by 2-amino-4-hydroxy-6-hydroxymethyldihydropteridine diphosphokinase: folK (FLP23_03615).
9. From the product of step 7: 6-(Hydroxymethyl)-7,8-dihydropterin => Dihydropteroate. 6-(Hydroxymethyl)-7,8-dihydropterin + 4-Aminobenzoate <=> Dihydropteroate + H2O (R03066, EC 2.5.1.15). Catalysed by dihydropteroate synthase: folP (FLP23_04765), folP (FLP23_03605).
10. From the product of step 8: 6-Hydroxymethyl-7,8-dihydropterin diphosphate => Dihydropteroate. 6-Hydroxymethyl-7,8-dihydropterin diphosphate + 4-Aminobenzoate <=> Diphosphate + Dihydropteroate (R03067, EC 2.5.1.15). Catalysed by dihydropteroate synthase: folP.
11. Dihydropteroate => Dihydrofolate. ATP + Dihydropteroate + L-Glutamate <=> ADP + Orthophosphate + Dihydrofolate (R02237, EC 6.3.2.12, 6.3.2.17). Catalysed by dihydrofolate synthase / folylpolyglutamate synthase: FLP23_06720.
12. Dihydrofolate <=> Tetrahydrofolate. Reaction R00936 or R00939. No gene is listed for this step.

## Further reactions
- GTP => 2,5-Diamino-6-(5-phospho-D-ribosylamino)pyrimidin-4(3H)-one. GTP + 4 H2O <=> Formate + 2,5-Diamino-6-(5-phospho-D-ribosylamino)pyrimidin-4(3H)-one + 2 Orthophosphate (R00425, EC 3.5.4.25). Catalysed by 3,4-dihydroxy 2-butanone 4-phosphate synthase / GTP cyclohydrolase II: ribB (FLP23_00730).
- 7,8-Dihydroneopterin => 7,8-Dihydroxanthopterin. 7,8-Dihydroneopterin + Oxygen <=> 7,8-Dihydroxanthopterin + Formate + Glycolaldehyde (R11037, EC 1.13.11.81). Catalysed by 7,8-dihydroneopterin aldolase/epimerase/oxygenase: folB.
- 7,8-Dihydroneopterin <=> 7,8-Dihydromonapterin (R11073, EC 5.1.99.8). Catalysed by 7,8-dihydroneopterin aldolase/epimerase/oxygenase: folB.
- Tetrahydrofolate <=> THF-L-glutamate. ATP + Tetrahydrofolate + L-Glutamate <=> ADP + Orthophosphate + THF-L-glutamate (R00942, EC 6.3.2.17). Catalysed by dihydrofolate synthase / folylpolyglutamate synthase: FLP23_06720.
- Chorismate => 4-Amino-4-deoxychorismate. Chorismate + L-Glutamine <=> 4-Amino-4-deoxychorismate + L-Glutamate (R01716, EC 2.6.1.85). Catalysed by para-aminobenzoate synthetase component II: FLP23_02940; para-aminobenzoate synthetase component I: FLP23_07090.
- 4-Amino-4-deoxychorismate => 4-Aminobenzoate. 4-Amino-4-deoxychorismate <=> 4-Aminobenzoate + Pyruvate (R05553, EC 4.1.3.38). Catalysed by 4-amino-4-deoxychorismate lyase: FLP23_09965.
- THF-polyglutamate <=> THF-polyglutamate. ATP + THF-polyglutamate(n) + L-Glutamate <=> ADP + Orthophosphate + THF-polyglutamate(n+1) (R04241, EC 6.3.2.17). Catalysed by dihydrofolate synthase / folylpolyglutamate synthase: FLP23_06720.

Name of this pathway: Folate biosynthesis - Protaetiibacter larvae
KEGG pathway lyk00790
Class: Metabolism > Metabolism of cofactors and vitamins
